Agmatine biosynthesis in Gossypium trilobum

Class: Amine and polyamine biosynthesis. Proteins placed by automatic annotation (unreviewed entries).

Sub-pathway: agmatine from L-arginine
Step 1 of 1: arginine decarboxylase (EC 4.1.1.19). Genes: Gotri_022618 (A0A7J9DGT6), Gotri_015486 (A0A7J9E105)
  L-arginine + H(+) = agmatine + CO2 [RHEA:17641]
